Organism: Listeria monocytogenes 10403S
Source: 10403s_RastCyc 1.0.2.1
This pathway was predicted computationally in this organism.

Steps:
1. a CDP-diacylglycerol + sn-glycerol-3-phosphate => CMP + an L-1-phosphatidylglycerol-phosphate + H+ (EC 2.7.8.5)
   enzyme: FIG001550: CDP-diacylglycerol--glycerol-3-phosphate 3-phosphatidyltransferase (EC 2.7.8.5), encoded by LMRG_00848
2. an L-1-phosphatidylglycerol-phosphate + H2O => an L-1-phosphatidyl-glycerol + phosphate (EC 3.1.3.27)
   enzyme: Phosphatidylglycerophosphatase, encoded by ltrC (LMRG_01850); evidence: computational
3. a CDP-diacylglycerol + an L-1-phosphatidyl-glycerol => a cardiolipin + CMP + H+ (EC 2.7.8.41)
   enzyme: Cardiolipin synthetase (EC 2.7.8.-), encoded by LMRG_01745

Genes (3): LMRG_00848, ltrC, LMRG_01745

Pathway name: cardiolipin biosynthesis II

Identifier: PWY-5269
Pathway class: Cardiolipin Biosynthesis
Linked pathways: a CDP-diacylglycerol -> CDP-diacylglycerol biosynthesis I
Evidence: computational
